A KEGG organism pathway
Organism: Macaca nemestrina (pig-tailed macaque) (Eukaryotes > Animals > Mammals > Primates)
Genes are placed on KEGG's reference pathway by orthology. The organism may not use every step.

## Reaction sequence 1
1. trans,trans-Farnesyl diphosphate => Presqualene diphosphate. 2 trans,trans-Farnesyl diphosphate <=> Diphosphate + Presqualene diphosphate (R00702, EC 2.5.1.21). Catalysed by farnesyl-diphosphate farnesyltransferase: FDFT1 (105491187).
2. Presqualene diphosphate => Squalene. Presqualene diphosphate + NADPH + H+ <=> Diphosphate + Squalene + NADP+ (R02872, EC 2.5.1.21). Catalysed by farnesyl-diphosphate farnesyltransferase: FDFT1.
3. Squalene => (S)-2,3-Epoxysqualene. Squalene + Oxygen + [Reduced NADPH---hemoprotein reductase] <=> (S)-2,3-Epoxysqualene + [Oxidized NADPH---hemoprotein reductase] + H2O (R02874, EC 1.14.14.17). Catalysed by squalene monooxygenase: SQLE (105468467).
4. (S)-2,3-Epoxysqualene <=> Lanosterol (R03199, EC 5.4.99.7). Catalysed by lanosterol synthase: LSS (105472480).
5. Lanosterol => 4,4-Dimethyl-5alpha-cholesta-8,14,24-trien-3beta-ol. Lanosterol + 3 [Reduced NADPH---hemoprotein reductase] + 3 Oxygen <=> 4,4-Dimethyl-5alpha-cholesta-8,14,24-trien-3beta-ol + Formate + 3 [Oxidized NADPH---hemoprotein reductase] + 4 H2O (R05640, EC 1.14.14.154). Catalysed by sterol 14alpha-demethylase: CYP51A1 (105475493).
6. 4,4-Dimethyl-5alpha-cholesta-8,14,24-trien-3beta-ol => 14-Demethyllanosterol. 14-Demethyllanosterol + NADP+ <=> 4,4-Dimethyl-5alpha-cholesta-8,14,24-trien-3beta-ol + NADPH + H+ (R05639, EC 1.3.1.70). Catalysed by Delta14-sterol reductase: TM7SF2 (105469557); Delta14-sterol reductase (lamin-B receptor): LBR (105478369).
7. 14-Demethyllanosterol => 4alpha-Methylzymosterol-4-carboxylate. 14-Demethyllanosterol + 6 Ferrocytochrome b5 + 3 Oxygen + 6 H+ <=> 4alpha-Methylzymosterol-4-carboxylate + 6 Ferricytochrome b5 + 4 H2O (R07509, EC 1.14.18.9). Catalysed by methylsterol monooxygenase: MSMO1 (105466724).
8. 4alpha-Methylzymosterol-4-carboxylate => 3-Keto-4-methylzymosterol. 4alpha-Methylzymosterol-4-carboxylate + NADP+ <=> 3-Keto-4-methylzymosterol + NADPH + H+ + CO2 (R07494, EC 1.1.1.170). Catalysed by sterol-4alpha-carboxylate 3-dehydrogenase (decarboxylating): NSDHL (105470185).
9. 3-Keto-4-methylzymosterol => 4alpha-Methylzymosterol. 3-Keto-4-methylzymosterol + NADPH + H+ <=> 4alpha-Methylzymosterol + NADP+ (R07495, EC 1.1.1.270). Catalysed by 17beta-estradiol 17-dehydrogenase / 3beta-hydroxysteroid 3-dehydrogenase: HSD17B7 (105498235).
10. 4alpha-Methylzymosterol => 4alpha-Carboxy-5alpha-cholesta-8,24-dien-3beta-ol. 4alpha-Methylzymosterol + 6 Ferrocytochrome b5 + 3 Oxygen + 6 H+ <=> 4alpha-Carboxy-5alpha-cholesta-8,24-dien-3beta-ol + 6 Ferricytochrome b5 + 4 H2O (R12403, EC 1.14.18.9). Catalysed by methylsterol monooxygenase: MSMO1.
11. 4alpha-Carboxy-5alpha-cholesta-8,24-dien-3beta-ol => Zymosterone. 4alpha-Carboxy-5alpha-cholesta-8,24-dien-3beta-ol + NADP+ <=> Zymosterone + NADPH + H+ + CO2 (R12404, EC 1.1.1.170). Catalysed by sterol-4alpha-carboxylate 3-dehydrogenase (decarboxylating): NSDHL.
12. Zymosterone => Zymosterol. Zymosterone + NADPH + H+ <=> Zymosterol + NADP+ (R12405, EC 1.1.1.270). Catalysed by 17beta-estradiol 17-dehydrogenase / 3beta-hydroxysteroid 3-dehydrogenase: HSD17B7.
13. Zymosterol <=> 5alpha-Cholest-8-en-3beta-ol. Zymosterol + NADPH + H+ <=> 5alpha-Cholest-8-en-3beta-ol + NADP+ (R07498, EC 1.3.1.72). Catalysed by Delta24-sterol reductase: DHCR24 (105495116).
14. 5alpha-Cholest-8-en-3beta-ol => Lathosterol. Lathosterol <=> 5alpha-Cholest-8-en-3beta-ol (R03353, EC 5.3.3.5). Catalysed by cholestenol Delta-isomerase: EBP (105493892).
15. Lathosterol => 7-Dehydrocholesterol. Lathosterol + 2 Ferrocytochrome b5 + Oxygen + 2 H+ <=> 7-Dehydrocholesterol + 2 Ferricytochrome b5 + 2 H2O (R07215, EC 1.14.19.20). Catalysed by Delta7-sterol 5-desaturase: SC5D (105476342).
16. 7-Dehydrocholesterol => Cholesterol. Cholesterol + NAD+ <=> 7-Dehydrocholesterol + NADH + H+ (R01451, EC 1.3.1.21). Catalysed by 7-dehydrocholesterol reductase: DHCR7 (105469742). Alternatively: Cholesterol + NADP+ <=> 7-Dehydrocholesterol + NADPH + H+ (R01456, EC 1.3.1.21). Catalysed by 7-dehydrocholesterol reductase: DHCR7.

## Reaction sequence 2
1. 7-Dehydrocholesterol => Vitamin D3. 7-Dehydrocholesterol + hn <=> Vitamin D3 (R03311). Non-enzymatic.
2. Vitamin D3 => Calcidiol. Calcidiol + [Oxidized NADPH---hemoprotein reductase] + H2O <=> Vitamin D3 + [Reduced NADPH---hemoprotein reductase] + Oxygen (R03611, EC 1.14.14.24). Catalysed by vitamin D 25-hydroxylase: CYP2R1 (105486927).
3. Calcidiol => Calcitriol. Calcidiol + 2 Reduced adrenal ferredoxin + 2 H+ + Oxygen <=> Calcitriol + Oxidized adrenal ferredoxin + H2O (R03610, EC 1.14.15.18). Catalysed by calcidiol 1-monooxygenase (25-hydroxyvitamin D3 1alpha-hydroxylase): CYP27B1 (105474079).

## Further reactions
Obtusifoliol => 4alpha-Methyl-5alpha-ergosta-8,14,24(28)-trien-3beta-ol. Obtusifoliol + 3 [Reduced NADPH---hemoprotein reductase] + 3 Oxygen <=> 4alpha-Methyl-5alpha-ergosta-8,14,24(28)-trien-3beta-ol + Formate + 3 [Oxidized NADPH---hemoprotein reductase] + 4 H2O (R05731, EC 1.14.14.154). Catalysed by sterol 14alpha-demethylase: CYP51A1.
4alpha-Methyl-5alpha-ergosta-8,14,24(28)-trien-3beta-ol => 4alpha-Methylfecosterol. 4alpha-Methyl-5alpha-ergosta-8,14,24(28)-trien-3beta-ol + NADPH + H+ <=> 4alpha-Methylfecosterol + NADP+ (R07483, EC 1.3.1.70). Catalysed by Delta14-sterol reductase: TM7SF2.
4alpha-Methylfecosterol <=> 24-Methylenelophenol (R07484, EC 5.3.3.5). Catalysed by cholestenol Delta-isomerase: EBP.
Delta7-Avenasterol => 5-Dehydroavenasterol. Delta7-Avenasterol + 2 Ferrocytochrome b5 + Oxygen + 2 H+ <=> 5-Dehydroavenasterol + 2 Ferricytochrome b5 + 2 H2O (R07486, EC 1.14.19.20). Catalysed by Delta7-sterol 5-desaturase: SC5D.
5-Dehydroavenasterol <=> Isofucosterol (R07487, EC 1.3.1.21). Catalysed by 7-dehydrocholesterol reductase: DHCR7.
Isofucosterol => beta-Sitosterol. Isofucosterol + NADPH + H+ <=> beta-Sitosterol + NADP+ (R07488, EC 1.3.1.-). Catalysed by Delta24-sterol reductase: DHCR24.
Episterol => 5-Dehydroepisterol. Episterol + 2 Ferrocytochrome b5 + Oxygen + 2 H+ <=> 5-Dehydroepisterol + 2 Ferricytochrome b5 + 2 H2O (R07491, EC 1.14.19.20). Catalysed by Delta7-sterol 5-desaturase: SC5D.
5-Dehydroepisterol <=> 24-Methylenecholesterol (R07492, EC 1.3.1.21). Catalysed by 7-dehydrocholesterol reductase: DHCR7.
24-Methylenecholesterol => Campesterol. 24-Methylenecholesterol + NADPH + H+ <=> Campesterol + NADP+ (R07493, EC 1.3.1.-). Catalysed by Delta24-sterol reductase: DHCR24.
Episterol => 5,7,24(28)-Ergostatrienol. Episterol + 2 Ferrocytochrome b5 + Oxygen + 2 H+ <=> 5,7,24(28)-Ergostatrienol + 2 Ferricytochrome b5 + 2 H2O (R07505). Catalysed by Delta7-sterol 5-desaturase: SC5D.
24-Methylenecholesterol => 24-epi-Campesterol. 24-Methylenecholesterol + NADPH + H+ <=> 24-epi-Campesterol + NADP+ (R11096, EC 1.3.1.-). Catalysed by Delta24-sterol reductase: DHCR24.
Lanosterol <=> 24,25-Dihydrolanosterol. Lanosterol + NADPH + H+ <=> 24,25-Dihydrolanosterol + NADP+ (R03689, EC 1.3.1.72). Catalysed by Delta24-sterol reductase: DHCR24.
Lanosterol => 4,4-Dimethyl-5alpha-cholesta-8,14,24-trien-3beta-ol. Lanosterol + 6 Reduced ferredoxin + 6 H+ + 3 Oxygen <=> 4,4-Dimethyl-5alpha-cholesta-8,14,24-trien-3beta-ol + Formate + 6 Oxidized ferredoxin + 4 H2O (R12323, EC 1.14.15.36). Catalysed by sterol 14alpha-demethylase: CYP51A1.
14-Demethyllanosterol <=> 4,4-Dimethyl-5alpha-cholesta-8-en-3beta-ol. 14-Demethyllanosterol + NADPH + H+ <=> 4,4-Dimethyl-5alpha-cholesta-8-en-3beta-ol + NADP+ (R07499, EC 1.3.1.72). Catalysed by Delta24-sterol reductase: DHCR24.
Zymosterol <=> 5alpha-Cholesta-7,24-dien-3beta-ol (R04804, EC 5.3.3.5). Catalysed by cholestenol Delta-isomerase: EBP.
7-Dehydrodesmosterol <=> 7-Dehydrocholesterol. 7-Dehydrodesmosterol + NADPH + H+ <=> 7-Dehydrocholesterol + NADP+ (R07507, EC 1.3.1.72). Catalysed by Delta24-sterol reductase: DHCR24.
Lathosterol <=> 5alpha-Cholesta-7,24-dien-3beta-ol. Lathosterol + NADP+ <=> 5alpha-Cholesta-7,24-dien-3beta-ol + NADPH + H+ (R05703, EC 1.3.1.72). Catalysed by Delta24-sterol reductase: DHCR24.
Cholesterol <=> Desmosterol. Cholesterol + NADP+ <=> Desmosterol + H+ + NADPH (R01457, EC 1.3.1.72). Catalysed by Delta24-sterol reductase: DHCR24.
Cholesterol <=> Cholesterol ester. Acyl-CoA + Cholesterol <=> CoA + Cholesterol ester (R01461, EC 2.3.1.26). Catalysed by sterol O-acyltransferase: SOAT2 (105474290), SOAT1 (105484509).
Cholesterol ester => Cholesterol. Cholesterol ester + H2O <=> Cholesterol + Fatty acid (R01462, EC 3.1.1.13). Catalysed by lysosomal acid lipase/cholesteryl ester hydrolase: LIPA (105480684); bile salt-stimulated lipase: CEL (105464073).
Calcidiol => Secalciferol. Calcidiol + 2 Reduced adrenal ferredoxin + 2 H+ + Oxygen <=> Secalciferol + 2 Oxidized adrenal ferredoxin + H2O (R09516, EC 1.14.15.16). Catalysed by vitamin D3 24-hydroxylase: CYP24A1 (105470644).
Calcitriol => Calcitetrol. Calcitriol + 2 Reduced adrenal ferredoxin + 2 H+ + Oxygen <=> Calcitetrol + 2 Oxidized adrenal ferredoxin + H2O (R09515, EC 1.14.15.16). Catalysed by vitamin D3 24-hydroxylase: CYP24A1.

This pathway is Steroid biosynthesis - Macaca nemestrina (pig-tailed macaque).
KEGG pathway mni00100
Class: Metabolism > Lipid metabolism

## Modules complete in this genome
Cholecalciferol biosynthesis (M00103)
Cholesterol biosynthesis, FPP => cholesterol (M00101)
